A KEGG organism pathway
Organism: Ailuropoda melanoleuca (giant panda) (Eukaryotes > Animals > Mammals > Carnivora)
Genes are placed on KEGG's reference pathway by orthology. The organism may not use every step.

Interactions and regulation (reference wiring, genes placed by orthology):
  Key: -> activation, -| inhibition, => induced expression, =| repressed expression, --- binding, -+- dissociation, ..> indirect effect, -/- lost interaction, ... state change.
  CASP3 -> XKR9 group (XKR9, XKR6, XKR7, XKR4)
  CASP3 -| ATP8A1 group (ATP8A1, ATP8A2, ATP11B, ATP11C, ATP11A, 105239758 [DRS2])
  XKR9 group --- BSG
  XKR9 group ... Phosphatidylserine
  Phosphatidylserine --- MFGE8; GAS6; PROS1; 100469602 [ADGRB1]; TIMD4/HAVCR1/HAVCR2; AGER; STAB1/STAB2
  MFGE8 --- ITGAV/100482044 [ITGAV]
  ITGAV/100482044 [ITGAV] --- ITGB3/ITGB5
  ITGB3/ITGB5 --- PTK2
  PTK2 phosphorylates BCAR1
  BCAR1 --- CRKL/CRK
  CRKL/CRK -> DOCK1 (binding/association)
  DOCK1 -> RAC1
  RAC1 -> ABCA1
  GAS6 --- MERTK; AXL; TYRO3
  MERTK -> MAPK1/MAPK3 (indirect effect)
  MAPK1/MAPK3 => PTGS2; ATP2A2/ATP2A3/ATP2A1 (indirect effect)
  PTGS2 -> Prostaglandin E2 (indirect effect)
  Prostaglandin E2 -> PTGER2/PTGER4
  PTGER2/PTGER4 -> CREB1 (indirect effect)
  CREB1 => TGFB1
  ATP2A2/ATP2A3/ATP2A1 -| CAMK2D group (CAMK2D, CAMK2G, CAMK2A, CAMK2B) (indirect effect)
  CAMK2D group phosphorylates MAPK13 group (MAPK13, MAPK14, MAPK12, MAPK11)
  MAPK13 group phosphorylates MAPKAPK2
  MAPKAPK2 ... ALOX5 (phosphorylation)
  AXL --- ELMO1
  ELMO1 --- DOCK1
  TYRO3 --- ELMO1
  PROS1 --- MERTK; TYRO3
  100469602 [ADGRB1] --- ELMO1
  TIMD4/HAVCR1/HAVCR2 -> RAC1
  AGER --- RAC1
  STAB1/STAB2 --- GULP1
  GULP1 -> RAC1
  ATP8A1 group --- CDC50A/CDC50B/100467563 [TMEM30]
  ATP8A1 group ... Phosphatidylserine
  ATP --- P2RY2 group (P2RY2, P2RY6, P2RY12, 100475144 [P2RY6])
  UTP --- P2RY2 group
  Sphingosine 1-phosphate --- S1PR1
  S1PR1 -> NFATC2 group (NFATC2, NFATC1, NFATC4, NFAT5, NFATC3)
  NFATC2 group => HIF1A/ARNT
  HIF1A/ARNT => EPO
  EPO --- EPOR
  EPOR -> JAK2
  JAK2 phosphorylates MAPK1/MAPK3
  CX3CL1 --- CX3CR1
  CX3CR1 => MERTK (indirect effect)
  THBS1 --- CD36
  CD36 -> MAP2K1/MAP2K2 (indirect effect)
  MAP2K1/MAP2K2 phosphorylates MAPK1/MAPK3
  ANO6 group (ANO6, ANO3, ANO5, ANO7, ANO9, 100484394 [ANO4]) ... Phosphatidylserine
  CALR --- LRP1; C1QA/C1QB/C1QC
  C1QA/C1QB/C1QC --- LRP1; SCARF1
  LRP1 --- GULP1
  SCARF1 --- GULP1
  CD47 --- SIRPA group (SIRPA, 100464540 [SIRPA_B1_G], 100468887 [SIRPA_B1_G], 100474857 [SIRPA_B1_G])
  SIRPA group -> PTPN6; PTPN11/100471152 [PTPN11]; SIGLEC10; PECAM1
  SIGLEC10 -> PTPN6; PTPN11/100471152 [PTPN11]
  PECAM1 -> PTPN6
  PECAM1 --- PECAM1
  ADAM17/ADAM10/ADAM9 -| MERTK
  MEGF10/MEGF11 --- C1QA/C1QB/C1QC; GULP1
  RAB5A/RAB5B/RAB5C --- TGFBRAP1 group (TGFBRAP1, VPS8, VPS11, VPS16, VPS18, VPS33A)
  S-Adenosyl-L-methionine -> DNMT3A
  DNMT3A -| DUSP8 group (DUSP8, DUSP6, DUSP3, DUSP16, DUSP4, DUSP14, DUSP5, DUSP10, DUSP9, DUSP7, DUSP22, DUSP1, DUSP2) (indirect effect)
  DUSP8 group -| MAPK1/MAPK3
  NAD+ -> SIRT1
  SIRT1 -> PBX1
  PBX1 => IL10
  SLC66A1 ... L-Arginine
  VPS11 group (VPS11, VPS16, VPS18, VPS33A, VPS39, VPS41) --- RAB7A/RAB7B
  LIPA -> NR1H3/NR1H2; PPARD/PPARG
  NR1H3/NR1H2 => ALOX15; ABCA1; TGFB1
  PLA2G15 -> PPARD/PPARG
  PPARG --- RXRA
  PPARG => MERTK; GAS6; MFGE8; CD36

Genes:
  UQCRFS1 (100465810): cytochrome b-c1 complex subunit Rieske, mitochondrial [K00411; EC 7.1.1.8]
  ALOX15 (100479002): arachidonate 12-lipoxygenase [K00460; EC 1.13.11.33]
  ALOX5 (100476416): arachidonate 5-lipoxygenase [K00461; EC 1.13.11.34]
  LIPA (100474016): lysosomal acid lipase/cholesteryl ester hydrolase-like [K01052; EC 3.1.1.13]
  ARG1 (100463583): arginase-1-like [K01476; EC 3.5.3.1]
  ARG2 (100469441): arginase-2 [K01476; EC 3.5.3.1]
  ODC1 (100463572): ornithine decarboxylase 1 [K01581; EC 4.1.1.17]
  100480863: LOW QUALITY PROTEIN: antizyme inhibitor 2 [K01581; EC 4.1.1.17]
  CASP3 (100469056): caspase-3-like [K02187; EC 3.4.22.56]
  PANX1 (100482553): pannexin-1 [K03443]
  PROS1 (100467376): vitamin K-dependent protein S-like [K03908]
  C1QA (100465747): complement C1q subcomponent subunit A-like [K03986]
  C1QB (100466574): complement C1q subcomponent subunit B-like [K03987]
  C1QC (100466162): complement C1q subcomponent subunit C-like [K03988]
  CX3CR1 (100481132): CX3C chemokine receptor 1-like [K04192]
  PTGER2 (100479883): prostaglandin E2 receptor EP2 subtype-like [K04259]
  PTGER4 (100470778): prostaglandin E2 receptor EP4 subtype-like [K04261]
  P2RY2 (100476039): p2Y purinoceptor 2-like [K04269]
  100475144: LOW QUALITY PROTEIN: P2Y purinoceptor 3-like [K04272]
  P2RY6 (100481069): p2Y purinoceptor 6-like [K04272]
  S1PR1 (100468412): sphingosine-1-phosphate receptor 1 [K04288]
  P2RY12 (100467982): P2Y purinoceptor 12 [K04298]
  MAP2K1 (100478039): mitogen-activated protein kinase kinase 1 [K04368; EC 2.7.12.2]
  MAP2K2 (100465700): dual specificity mitogen-activated protein kinase kinase 2-like [K04369; EC 2.7.12.2]
  MAPK1 (100470035): mitogen-activated protein kinase 1-like [K04371; EC 2.7.11.24]
  MAPK3 (100472388): mitogen-activated protein kinase 3-like [K04371; EC 2.7.11.24]
  RAC1 (100465648): ras-related C3 botulinum toxin substrate 1 [K04392]
  CASP7 (100471992): caspase-7-like [K04397; EC 3.4.22.60]
  CRKL (100466609): crk-like protein-like [K04438]
  CRK (100467322): adapter molecule crk-like [K04438]
  MAPK13 (100465223): mitogen-activated protein kinase 13-like [K04441; EC 2.7.11.24]
  MAPK14 (100465476): mitogen-activated protein kinase 14-like [K04441; EC 2.7.11.24]
  MAPK12 (100480235): mitogen-activated protein kinase 12-like [K04441; EC 2.7.11.24]
  MAPK11 (100480483): mitogen-activated protein kinase 11-like [K04441; EC 2.7.11.24]
  MAPKAPK2 (100483931): MAP kinase-activated protein kinase 2-like [K04443; EC 2.7.11.1]
  NFATC2 (100464798): nuclear factor of activated T-cells, cytoplasmic, calcineurin-dependent 2 [K04446, K17332]
  NFATC1 (100470861): nuclear factor of activated T-cells, cytoplasmic, calcineurin-dependent 1 [K04446]
  NFATC4 (100471691): nuclear factor of activated T-cells [K04446, K17334]
  NFAT5 (100474909): nuclear factor of activated T-cells 5, tonicity-responsive [K04446]
  NFATC3 (100477832): nuclear factor of activated T-cells, cytoplasmic, calcineurin-dependent 3 [K04446, K17333]
  JAK2 (100481360): tyrosine-protein kinase JAK2-like [K04447; EC 2.7.10.2]
  DUSP8 (100464243): dual specificity protein phosphatase 8-like [K04459; EC 3.1.3.16, 3.1.3.48]
  DUSP6 (100466694): dual specificity phosphatase 6 [K04459; EC 3.1.3.16, 3.1.3.48]
  DUSP3 (100466735): dual specificity protein phosphatase 3-like [K04459; EC 3.1.3.16, 3.1.3.48]
  DUSP16 (100468072): dual specificity phosphatase 16 [K04459; EC 3.1.3.16, 3.1.3.48]
  DUSP4 (100470219): dual specificity protein phosphatase 4-like [K04459; EC 3.1.3.16, 3.1.3.48]
  DUSP14 (100473045): dual specificity protein phosphatase 14-like [K04459; EC 3.1.3.16, 3.1.3.48]
  DUSP5 (100474524): dual specificity protein phosphatase 5-like [K04459; EC 3.1.3.16, 3.1.3.48]
  DUSP10 (100478038): dual specificity phosphatase 10 [K04459; EC 3.1.3.16, 3.1.3.48]
  DUSP9 (100478523): dual specificity protein phosphatase 9-like [K04459; EC 3.1.3.16, 3.1.3.48]
  DUSP7 (100479162): dual specificity phosphatase 7 [K04459; EC 3.1.3.16, 3.1.3.48]
  DUSP22 (100482141): dual specificity protein phosphatase 22-like [K04459; EC 3.1.3.16, 3.1.3.48]
  DUSP1 (100483084): dual specificity phosphatase 1 [K04459; EC 3.1.3.16, 3.1.3.48]
  DUSP2 (105240775): dual specificity protein phosphatase 2 [K04459; EC 3.1.3.16, 3.1.3.48]
  PPARD (100466714): peroxisome proliferator-activated receptor delta-like [K04504]
  CAMK2D (100466256): calcium/calmodulin-dependent protein kinase type II subunit delta-like [K04515; EC 2.7.11.17]
  CAMK2G (100474459): calcium/calmodulin-dependent protein kinase type II subunit gamma-like [K04515; EC 2.7.11.17]
  CAMK2A (100475467): calcium/calmodulin-dependent protein kinase type II subunit alpha-like [K04515; EC 2.7.11.17]
  CAMK2B (100478243): calcium/calmodulin-dependent protein kinase type II subunit beta [K04515; EC 2.7.11.17]
  LRP1 (100476452): prolow-density lipoprotein receptor-related protein 1 isoform X1 [K04550]
  100469602: brain-specific angiogenesis inhibitor 1-like [K04596]
  SPHK1 (100473787): sphingosine kinase 1-like [K04718; EC 2.7.1.91]
  SPHK2 (100479407): sphingosine kinase 2 [K04718; EC 2.7.1.91]
  EPOR (100484014): erythropoietin receptor-like [K05079]
  AXL (100463923): tyrosine-protein kinase receptor UFO isoform X1 [K05115; EC 2.7.10.1]
  TYRO3 (100471250): tyrosine-protein kinase receptor TYRO3 isoform X2 [K05116; EC 2.7.10.1]
  MERTK (100476239): tyrosine-protein kinase Mer isoform X2 [K05117; EC 2.7.10.1]
  EPO (100483785): erythropoietin-like [K05437]
  IL10 (100481671): interleukin-10-like [K05443]
  GAS6 (100479267): growth arrest-specific 6 [K05464]
  CX3CL1 (100470482): fractalkine-like [K05508]
  ABCA1 (100483394): ATP-binding cassette, sub-family A (ABC1), member 1 [K05641]
  PTPN6 (100473539): protein tyrosine phosphatase, non-receptor type 6 [K05697; EC 3.1.3.48]
  PTK2 (100464496): focal adhesion kinase 1-like [K05725; EC 2.7.10.2]
  BCAR1 (100479448): breast cancer anti-estrogen resistance protein 1-like [K05726]
  ATP2A2 (100465047): sarcoplasmic/endoplasmic reticulum calcium ATPase 2-like [K05853; EC 7.2.2.10]
  ATP2A3 (100465699): ATPase, Ca++ transporting, ubiquitous [K05853; EC 7.2.2.10]
  ATP2A1 (100470716): sarcoplasmic/endoplasmic reticulum calcium ATPase 1-like [K05853; EC 7.2.2.10]
  CREB1 (100477711): cyclic AMP-responsive element-binding protein 1-like [K05870]
  ADAM17 (100482770): ADAM metallopeptidase domain 17 [K06059; EC 3.4.24.86]
  PLA2G15 (100477335): group XV phospholipase A2-like [K06129; EC 3.1.1.5]
  CD36 (100463982): platelet glycoprotein 4-like [K06259]
  CD47 (100480521): leukocyte surface antigen CD47-like [K06266]
  PECAM1 (100474217): platelet endothelial cell adhesion molecule-like [K06471]
  100482044: integrin alpha-V-like [K06487]
  ITGAV (100483894): integrin alpha-V-like [K06487]
  ITGB3 (100476256): integrin, beta 3 (platelet glycoprotein IIIa, antigen CD61) [K06493]
  BSG (100481438): basigin [K06535]
  100464540: signal-regulatory protein beta-1 isoform X1 [K06551]
  SIRPA (100466571): LOW QUALITY PROTEIN: tyrosine-protein phosphatase non-receptor type substrate 1 [K06551]
  100468887: tyrosine-protein phosphatase non-receptor type substrate 1 [K06551]
  100474857: signal-regulatory protein beta-1 isoform X1 [K06551]
  ITGB5 (100476382): integrin beta-5-like [K06588]
  ADAM10 (100476350): disintegrin and metalloproteinase domain-containing protein 10 [K06704; EC 3.4.24.81]
  SIGLEC10 (100478360): sialic acid-binding Ig-like lectin 10 isoform X4 [K06749]
  ADAM9 (100471386): disintegrin and metalloproteinase domain-containing protein 9 isoform X1 [K06834; EC 3.4.24.-]
  PTPN11 (100468867): protein tyrosine phosphatase, non-receptor type 11 [K07293; EC 3.1.3.48]
  100471152: LOW QUALITY PROTEIN: tyrosine-protein phosphatase non-receptor type 11-like [K07293; EC 3.1.3.48]
  SLC2A1 (100476930): solute carrier family 2 (facilitated glucose transporter), member 1 [K07299]
  RAB14 (100482916): ras-related protein Rab-14 [K07881]
  RAB5A (100481281): ras-related protein Rab-5A-like [K07887]
  RAB5B (100468736): RAB5B, member RAS oncogene family [K07888]
  RAB5C (100469007): ras-related protein Rab-5C-like [K07889]
  RAB7A (100480073): ras-related protein Rab-7a-like [K07897; EC 3.6.5.2]
  RAB7B (100475271): ras-related protein Rab-7b-like [K07898]
  RAB17 (100465779): Ras-related protein Rab-17 [K07909]
  CALR (100479734): calreticulin-like [K08057]
  SLC16A1 (100480919): monocarboxylate transporter 1 [K08179]
  100483673: monocarboxylate transporter 4 [K08179]
  HIF1A (100474777): hypoxia-inducible factor 1-alpha-like [K08268]
  GPR132 (100465543): probable G-protein coupled receptor 132 [K08426]
  RXRA (100479839): retinoic acid receptor RXR-alpha-like [K08524]
  PPARG (100482938): peroxisome proliferator-activated receptor gamma isoform X1 [K08530]
  NR1H2 (100467989): oxysterols receptor LXR-beta [K08535]
  NR1H3 (100474551): oxysterols receptor LXR-alpha isoform X1 [K08536]
  CPT1C (100470509): carnitine O-palmitoyltransferase 1 [K08765, K19524; EC 2.3.1.21, 2.3.1.21]
  CPT1B (100476203): carnitine palmitoyltransferase 1B (muscle) [K08765, K19523; EC 2.3.1.21, 2.3.1.21]
  CPT1A (100482719): carnitine O-palmitoyltransferase 1 [K08765; EC 2.3.1.21]
  ARNT (100482504): aryl hydrocarbon receptor nuclear translocator-like [K09097]
  PBX1 (100474783): pre-B-cell leukemia transcription factor 1 [K09355]
  CH25H (100470751): cholesterol 25-hydroxylase-like [K10223; EC 1.14.99.38]
  SIRT1 (100484328): LOW QUALITY PROTEIN: NAD-dependent protein deacetylase sirtuin-1 [K11411; EC 2.3.1.286]
  PTGS2 (100481615): prostaglandin G/H synthase 2-like [K11987; EC 1.14.99.1]
  ELMO1 (100473639): engulfment and cell motility 1 [K12366]
  SGK1 (100468926): serine/threonine-protein kinase Sgk1-like [K13302; EC 2.7.11.1]
  TGFB1 (100470703): transforming growth factor beta-1 proprotein isoform X1 [K13375]
  DOCK1 (100467309): dedicator of cytokinesis 1 [K13708]
  DOCK1 (100469133): dedicator of cytokinesis protein 1 [K13708]
  ATP8A1 (100465593): phospholipid-transporting ATPase IA isoform X2 [K14802; EC 7.6.2.1]
  ATP8A2 (100477848): phospholipid-transporting ATPase IB [K14802; EC 7.6.2.1]
  105239758: LOW QUALITY PROTEIN: phospholipid-transporting ATPase IB-like [K14802; EC 7.6.2.1]
  PLA2G6 (100472577): 85 kDa calcium-independent phospholipase A2-like [K16343; EC 3.1.1.4]
  THBS1 (100465724): thrombospondin 1 [K16857]
  MFGE8 (100473698): lactadherin isoform X2 [K17253]
  DNMT3A (100481405): DNA (cytosine-5)-methyltransferase 3A-like [K17398; EC 2.1.1.37]
  STAB2 (100478050): stabilin-2 [K19013]
  STAB1 (100484430): stabilin-1 isoform X1 [K19020]
  ANO5 (100484835): anoctamin-5 [K19480]
  ANO3 (100470207): anoctamin-3 isoform X2 [K19498]
  100484394: anoctamin-4 [K19499]
  ANO6 (100467950): anoctamin-6 isoform X2 [K19500]
  ANO7 (100481359): anoctamin-7 [K19501]
  ANO9 (100475359): anoctamin-9 [K19503]
  AGER (100477105): advanced glycosylation end product-specific receptor isoform X1 [K19722]
  TGFBRAP1 (100474432): vacuolar protein sorting-associated protein 3 [K20177]
  VPS8 (100468563): vacuolar protein sorting-associated protein 8 [K20178]
  VPS11 (100464285): vacuolar protein sorting-associated protein 11 homolog isoform X1 [K20179]
  VPS16 (100470346): vacuolar protein sorting-associated protein 16 homolog isoform X1 [K20180]
  VPS18 (100482222): vacuolar protein sorting-associated protein 18 homolog isoform X1 [K20181]
  VPS33A (100468472): vacuolar protein sorting-associated protein 33A isoform X1 [K20182]
  VPS39 (100479213): vam6/Vps39-like protein isoform X2 [K20183]
  VPS41 (100464972): vacuolar protein sorting-associated protein 41 homolog isoform X1 [K20184]
  HAVCR1 (105234325): hepatitis A virus cellular receptor 1 isoform X1 [K20413]
  HAVCR2 (100481151): hepatitis A virus cellular receptor 2 isoform X1 [K20414]
  GULP1 (100473877): PTB domain-containing engulfment adapter protein 1 [K23285]
  SLC66A1 (100477295): lysosomal amino acid transporter 1 homolog isoform X1 [K23678]
  MEGF10 (100474450): multiple epidermal growth factor-like domains protein 10 isoform X2 [K24068]
  MEGF11 (100477533): multiple epidermal growth factor-like domains protein 11 isoform X2 [K24068]
  SCARF1 (100466819): scavenger receptor class F member 1 [K24318]
  XKR6 (100464204): XK-related protein 4/6/7 [K26811]
  XKR7 (100475714): XK-related protein 4/6/7 [K26811]
  XKR4 (100480362): XK-related protein 4/6/7 [K26811]
  XKR9 (100469327): XK-related protein 9 [K26814]
  ATP11B (100465107): probable phospholipid-transporting ATPase IF [K26934; EC 7.6.2.1]
  ATP11C (100466989): phospholipid-transporting ATPase IG isoform X2 [K26934; EC 7.6.2.1]
  ATP11A (100483547): probable phospholipid-transporting ATPase IH isoform X1 [K26934; EC 7.6.2.1]
  100467563: cell cycle control protein 50 [K26935]
  CDC50A (100470888): cell cycle control protein 50 [K26935]
  CDC50B (100479299): cell cycle control protein 50 [K26935]
  TIMD4 (100480902): T-cell immunoglobulin and mucin domain-containing protein 4 [K26936]

This pathway is Efferocytosis - Ailuropoda melanoleuca (giant panda).
KEGG pathway aml04148
Class: Cellular Processes > Transport and catabolism
